Organism: Mycolicibacterium flavescens. Proteins placed by automatic annotation (unreviewed entries).

Member: phosphoenolpyruvate guanylyltransferase (EC 2.7.7.105). Genes: fbiD (BHQ18_01055, A0A1E3RR77)
  phosphoenolpyruvate + GTP + H(+) = enolpyruvoyl-2-diphospho-5'-guanosine + diphosphate [RHEA:30519]

Pathway: coenzyme F420 biosynthesis (cofactor biosynthesis) in Mycolicibacterium flavescens.
